Urea cycle in Bombyx mandarina

Class: Nitrogen metabolism. Proteins placed by automatic annotation (unreviewed entries).

Sub-pathway: (N(omega)-L-arginino)succinate from L-aspartate and L-citrulline
Step 1 of 1: argininosuccinate synthase (EC 6.3.4.5). Genes: LOC114245530 (A0A6J2JZK3)
  L-citrulline + L-aspartate + ATP = 2-(N(omega)-L-arginino)succinate + AMP + diphosphate + H(+) [RHEA:10932]

Sub-pathway: L-ornithine and urea from L-arginine
Step 1 of 1: arginase (EC 3.5.3.1). Genes: LOC114249404 (A0A6J2K908)
  L-arginine + H2O = urea + L-ornithine [RHEA:20569]
